Glutamine biosynthesis I

Organism: Chondrus crispus
Source: Plant Reactome R-CCR-1119293; GO: L-glutamine biosynthetic process (GO:1901704)

Inferred computationally, by protein orthology, from the curated rice pathway; names of forms and residue numbers follow that pathway's proteins.

Parent pathway: Amino acid biosynthesis

Steps:

1. Formation of L-Gln from L-Glu in cytosol
Equation: NH3 + ATP + L-Glu -> ADP + L-Gln + Pi
Location: cytosol
Catalyst: Homologues of glutamate-ammonia ligase, glutamine synthetase activity (EC 6.3.1.2)
Where:
  L-Glu = L-glutamate(1-)
  L-Gln = L-glutamine zwitterion
  Homologues of glutamate-ammonia ligase = any of CHC_T00005451001, CHC_T00010135001, CHC_T00005454001
Leads on, in another pathway, to: L-glutamine+2-oxaloglutarate+ 2 reduced ferredoxins->2 L-glutamate+2 oxidized ferredoxins (in Glutamate biosynthesis V)

Members (3): CHC_T00005451001, CHC_T00005454001, CHC_T00010135001